Organism: Homo sapiens
Evidence: text mining, prediction, high-throughput screens or automatic expansion of pathway diagrams; not curated as such by hand

Text-mined or predicted regulation:
EPAS1 (Endothelial PAS domain-containing protein 1) regulates transcription of [this gene product] [PAZAR, DoRothEA confidence D; PMID 20061373]
KLF6 (Krueppel-like factor 6) induces transcription of [this gene product] [ExTRI; PMID 23010425]
Transcription factors without a cited paper, each regulates transcription of [this gene product]: AHR, ARNT, BMAL1, EOMES, HIF1A, NANOG, NME2, ONECUT1, PAX8, SOX11, XBP1 [ReMap, DoRothEA confidence D]; CTCF, E2F1, EGR1, FOXA1, GATA2, HNF4A, PRDM14, RUNX1, STAT1, TAL1, TFAP2C, TP53 [PAZAR, DoRothEA confidence D]; MITF [PAZAR, ReMap, DoRothEA confidence B]; SOX10 [HOCOMOCO, ReMap, DoRothEA confidence C]

Target: MDGA2
Identifier: Q7Z553
Protein name: MAM domain-containing glycosylphosphatidylinositol anchor protein 2